Protoporphyrin-IX biosynthesis in Salmonella enterica subsp. enterica serovar Typhimurium

Class: Porphyrin-containing compound metabolism. Proteins placed by automatic annotation (unreviewed entries).

Sub-pathway: coproporphyrinogen-III from 5-aminolevulinate
Step 3 of 4: uroporphyrinogen-III synthase (EC 4.2.1.75). Genes: hemD (E0YAE1)
  hydroxymethylbilane = uroporphyrinogen III + H2O [RHEA:18965]
